Pathway: Vitamin B6 metabolism - Herpailurus yagouaroundi (jaguarundi)
KEGG pathway pyu00750
Organism: Herpailurus yagouaroundi (jaguarundi) (Eukaryotes > Animals > Mammals > Carnivora)
Projected from a reference pathway through KEGG orthologs, so not all of it need apply to this organism.
Class: Metabolism > Metabolism of cofactors and vitamins

Reactions:
* 2-Oxo-3-hydroxy-4-phosphobutanoate <=> O-Phospho-4-hydroxy-L-threonine. O-Phospho-4-hydroxy-L-threonine + 2-Oxoglutarate <=> 2-Oxo-3-hydroxy-4-phosphobutanoate + L-Glutamate (R05085, EC 2.6.1.52). Catalysed by phosphoserine aminotransferase: 121013597.
* Pyridoxine phosphate => Pyridoxal phosphate. Pyridoxine phosphate + Oxygen <=> Hydrogen peroxide + Pyridoxal phosphate (R00278, EC 1.4.3.5). Catalysed by pyridoxamine 5'-phosphate oxidase: PNPO (121044861).
* Pyridoxal => Pyridoxal phosphate. ATP + Pyridoxal <=> ADP + Pyridoxal phosphate (R00174, EC 2.7.1.35). Catalysed by pyridoxine kinase: PDXK (121035883).
* Pyridoxal phosphate => Pyridoxal. Pyridoxal phosphate + H2O <=> Pyridoxal + Orthophosphate (R00173, EC 3.1.3.74). Catalysed by pyridoxal phosphate phosphatase PHOSPHO2: PHOSPHO2 (121030672).
* Pyridoxal => 4-Pyridoxate. Pyridoxal + Oxygen + H2O <=> 4-Pyridoxate + Hydrogen peroxide (R01709, EC 1.2.3.1). Catalysed by aldehyde oxidase: 121030893.
* Pyridoxine <=> Pyridoxal. Pyridoxine + Oxygen <=> Pyridoxal + Hydrogen peroxide (R01711, EC 1.4.3.5). Catalysed by pyridoxamine 5'-phosphate oxidase: PNPO.
* Pyridoxine => Pyridoxine phosphate. ATP + Pyridoxine <=> ADP + Pyridoxine phosphate (R01909, EC 2.7.1.35). Catalysed by pyridoxine kinase: PDXK.
* Pyridoxine phosphate => Pyridoxine. Pyridoxine + Orthophosphate <=> Pyridoxine phosphate + H2O (R01911, EC 3.1.3.74). Catalysed by pyridoxal phosphate phosphatase PHOSPHO2: PHOSPHO2.
* Pyridoxamine phosphate => Pyridoxal phosphate. Pyridoxamine phosphate + H2O + Oxygen <=> Pyridoxal phosphate + Ammonia + Hydrogen peroxide (R00277, EC 1.4.3.5). Catalysed by pyridoxamine 5'-phosphate oxidase: PNPO.
* Pyridoxamine <=> Pyridoxal. Pyridoxamine + H2O + Oxygen <=> Pyridoxal + Ammonia + Hydrogen peroxide (R01710, EC 1.4.3.5). Catalysed by pyridoxamine 5'-phosphate oxidase: PNPO.
* Pyridoxamine => Pyridoxamine phosphate. ATP + Pyridoxamine <=> ADP + Pyridoxamine phosphate (R02493, EC 2.7.1.35). Catalysed by pyridoxine kinase: PDXK.
* Pyridoxamine phosphate => Pyridoxamine. Pyridoxamine + Orthophosphate <=> Pyridoxamine phosphate + H2O (R02494, EC 3.1.3.74). Catalysed by pyridoxal phosphate phosphatase PHOSPHO2: PHOSPHO2.
